Peptidoglycan biosynthesis in Donghicola eburneus

Class: Cell wall biogenesis. Proteins placed by automatic annotation (unreviewed entries).

Member: D-alanine--D-alanine ligase (EC 6.3.2.4). Genes: ddl (KARMA_2783, A0A1M4N114)
  2 D-alanine + ATP = D-alanyl-D-alanine + ADP + phosphate + H(+) [RHEA:11224]
Member: UDP-N-acetylmuramate dehydrogenase (EC 1.3.1.98). Genes: murB (KARMA_2784, A0A1M4N166)
  UDP-N-acetyl-alpha-D-muramate + NADP(+) = UDP-N-acetyl-3-O-(1-carboxyvinyl)-alpha-D-glucosamine + NADPH + H(+) [RHEA:12248]
Member: glutamate racemase (EC 5.1.1.3). Genes: murI (KARMA_2656, A0A1M4N2X7)
  L-glutamate = D-glutamate [RHEA:12813]
Member: UDP-N-acetylmuramoyl-L-alanine--D-glutamate ligase (EC 6.3.2.9). Genes: murD (KARMA_1428, A0A1M4MXD8)
  UDP-N-acetyl-alpha-D-muramoyl-L-alanine + D-glutamate + ATP = UDP-N-acetyl-alpha-D-muramoyl-L-alanyl-D-glutamate + ADP + phosphate + H(+) [RHEA:16429]
Member: UDP-N-acetylglucosamine 1-carboxyvinyltransferase (EC 2.5.1.7). Genes: murA (KARMA_1102, A0A1M4MYN5)
  phosphoenolpyruvate + UDP-N-acetyl-alpha-D-glucosamine = UDP-N-acetyl-3-O-(1-carboxyvinyl)-alpha-D-glucosamine + phosphate [RHEA:18681]
Member: UDP-N-acetylmuramate--L-alanine ligase (EC 6.3.2.8). Genes: murC (KARMA_2786, A0A1M4N172)
  UDP-N-acetyl-alpha-D-muramate + L-alanine + ATP = UDP-N-acetyl-alpha-D-muramoyl-L-alanine + ADP + phosphate + H(+) [RHEA:23372]
Member: UDP-N-acetylmuramoyl-L-alanyl-D-glutamate--2,6-diaminopimelate ligase (EC 6.3.2.13). Genes: murE (KARMA_1425, A0A1M4MXC4)
  UDP-N-acetyl-alpha-D-muramoyl-L-alanyl-D-glutamate + meso-2,6-diaminopimelate + ATP = UDP-N-acetyl-alpha-D-muramoyl-L-alanyl-gamma-D-glutamyl-meso-2,6-diaminopimelate + ADP + phosphate + H(+) [RHEA:23676]
Member: peptidoglycan glycosyltransferase (EC 2.4.99.28). Genes: KARMA_0216 (A0A1M4MWM4), KARMA_2702 (A0A1M4N0Z9), mtgA (KARMA_3499, A0A1M4N301), KARMA_3583 (A0A1M4N5Y2), mrdB (KARMA_3746, A0A1M4N626)
  [GlcNAc-(1->4)-Mur2Ac(oyl-L-Ala-gamma-D-Glu-L-Lys-D-Ala-D-Ala)](n)-di-trans,octa-cis-undecaprenyl diphosphate + beta-D-GlcNAc-(1->4)-Mur2Ac(oyl-L-Ala-gamma-D-Glu-L-Lys-D-Ala-D-Ala)-di-trans,octa-cis-undecaprenyl diphosphate = [GlcNAc-(1->4)-Mur2Ac(oyl-L-Ala-gamma-D-Glu-L-Lys-D-Ala-D-Ala)](n+1)-di-trans,octa-cis-undecaprenyl diphosphate + di-trans,octa-cis-undecaprenyl diphosphate + H(+) [RHEA:23708]
Member: UDP-N-acetylmuramoyl-tripeptide--D-alanyl-D-alanine ligase (EC 6.3.2.10). Genes: murF (KARMA_1426, A0A1M4MXF9)
  D-alanyl-D-alanine + UDP-N-acetyl-alpha-D-muramoyl-L-alanyl-gamma-D-glutamyl-meso-2,6-diaminopimelate + ATP = UDP-N-acetyl-alpha-D-muramoyl-L-alanyl-gamma-D-glutamyl-meso-2,6-diaminopimeloyl-D-alanyl-D-alanine + ADP + phosphate + H(+) [RHEA:28374]
Member: phospho-N-acetylmuramoyl-pentapeptide-transferase (EC 2.7.8.13). Genes: mraY (KARMA_1427, A0A1M4MXD3)
  UDP-N-acetyl-alpha-D-muramoyl-L-alanyl-gamma-D-glutamyl-meso-2,6-diaminopimeloyl-D-alanyl-D-alanine + di-trans,octa-cis-undecaprenyl phosphate = di-trans,octa-cis-undecaprenyl diphospho-N-acetyl-alpha-D-muramoyl-L-alanyl-D-glutamyl-meso-2,6-diaminopimeloyl-D-alanyl-D-alanine + UMP [RHEA:28386]
Member: undecaprenyldiphospho-muramoylpentapeptide beta-N-acetylglucosaminyltransferase (EC 2.4.1.227). Genes: murG (KARMA_2787, A0A1M4N3I6)
  di-trans,octa-cis-undecaprenyl diphospho-N-acetyl-alpha-D-muramoyl-L-alanyl-D-glutamyl-meso-2,6-diaminopimeloyl-D-alanyl-D-alanine + UDP-N-acetyl-alpha-D-glucosamine = di-trans,octa-cis-undecaprenyl diphospho-[N-acetyl-alpha-D-glucosaminyl-(1->4)]-N-acetyl-alpha-D-muramoyl-L-alanyl-D-glutamyl-meso-2,6-diaminopimeloyl-D-alanyl-D-alanine + UDP + H(+) [RHEA:31227]
Other members. Genes: KARMA_2048 (A0A1M4MZ26), dacC1 (KARMA_2395, A0A1M4N034), KARMA_2925 (A0A1M4N1G7), murJ (KARMA_3060, A0A1M4N1T9), KARMA_3548 (A0A1M4N342), KARMA_3546 (A0A1M4N5J0), KARMA_3793 (A0A1M4N688)
